CTP biosynthesis via de novo pathway in Mastigocoleus testarum BC008

Class: Pyrimidine metabolism. Proteins placed by automatic annotation (unreviewed entries).

Sub-pathway: UDP from UMP (UMPK route)
Step 1 of 1: UMP kinase (EC 2.7.4.22). Genes: pyrH (BC008_40035, A0A0V7ZJI8)
  UMP + ATP = UDP + ADP [RHEA:24400]

Sub-pathway: CTP from UDP
Step 2 of 2: CTP synthase (glutamine hydrolyzing) (EC 6.3.4.2). Genes: pyrG (BC008_09070, A0A0V7ZDF2)
  UTP + L-glutamine + ATP + H2O = CTP + L-glutamate + ADP + phosphate + 2 H(+) [RHEA:26426]
  UTP + NH4(+) + ATP = CTP + ADP + phosphate + 2 H(+) [RHEA:16597]
  L-glutamine + H2O = L-glutamate + NH4(+) [RHEA:15889]
